Pathway: Nucleocytoplasmic transport - Henningerozyma blattae
KEGG pathway tbl03013
Organism: Henningerozyma blattae (Eukaryotes > Fungi > Ascomycetes > Saccharomycetes)
Projected from a reference pathway through KEGG orthologs, so not all of it need apply to this organism.
Class: Genetic Information Processing > Translation

[Genes]
* TBLA0A01720 (TBLA_0A01720): hypothetical protein [K18723]
* TBLA0J00890 (TBLA_0J00890): hypothetical protein [K18655; EC 5.6.2.7]
* TBLA0I00360 (TBLA_0I00360): hypothetical protein [K14298]
* TBLA0A10170 (TBLA_0A10170): hypothetical protein [K14297]
* TBLA0B06810 (TBLA_0B06810): hypothetical protein [K14297]
* TBLA0D00860 (TBLA_0D00860): hypothetical protein [K14319]
* TBLA0I02960 (TBLA_0I02960): hypothetical protein [K10577]
* TBLA0H02710 (TBLA_0H02710): hypothetical protein [K14303]
* TBLA0C01660 (TBLA_0C01660): hypothetical protein [K14304]
* TBLA0F02400 (TBLA_0F02400): hypothetical protein [K14004]
* TBLA0B09510 (TBLA_0B09510): hypothetical protein [K14301]
* TBLA0E00880 (TBLA_0E00880): hypothetical protein [K14300]
* TBLA0A01880 (TBLA_0A01880): hypothetical protein [K18720]
* TBLA0B04670 (TBLA_0B04670): hypothetical protein [K14299]
* TBLA0H02890 (TBLA_0H02890): hypothetical protein [K14306]
* TBLA0G02740 (TBLA_0G02740): hypothetical protein [K14307]
* TBLA0C03910 (TBLA_0C03910): hypothetical protein [K14308]
* TBLA0A10120 (TBLA_0A10120): hypothetical protein [K14310]
* TBLA0B03110 (TBLA_0B03110): hypothetical protein [K14311]
* TBLA0D00570 (TBLA_0D00570): hypothetical protein [K14312]
* TBLA0C00600 (TBLA_0C00600): hypothetical protein [K14309]
* TBLA0C05250 (TBLA_0C05250): hypothetical protein [K14309]
* TBLA0B05680 (TBLA_0B05680): hypothetical protein [K18717]
* TBLA0E02880 (TBLA_0E02880): hypothetical protein [K14315]
* TBLA0C01890 (TBLA_0C01890): hypothetical protein [K14315]
* TBLA0H00280 (TBLA_0H00280): hypothetical protein [K18725]
* TBLA0C06110 (TBLA_0C06110): hypothetical protein [K18724]
* TBLA0C00460 (TBLA_0C00460): hypothetical protein [K20724]
* TBLA0E01610 (TBLA_0E01610): hypothetical protein [K20724]
* TBLA0E01730 (TBLA_0E01730): hypothetical protein [K09291]
* TBLA0G01260 (TBLA_0G01260): hypothetical protein [K18722]
* TBLA0B01780 (TBLA_0B01780): hypothetical protein [K18721]
* TBLA0C03960 (TBLA_0C03960): hypothetical protein [K18718]
* TBLA0B09790 (TBLA_0B09790): hypothetical protein [K15042]
* TBLA0B00730 (TBLA_0B00730): hypothetical protein [K15042]
* TBLA0G01350 (TBLA_0G01350): hypothetical protein [K14293]
* TBLA0G00790 (TBLA_0G00790): hypothetical protein [K18752]
* TBLA0A06770 (TBLA_0A06770): hypothetical protein [K15436]
* TBLA0D00500 (TBLA_0D00500): hypothetical protein [K20221]
* TBLA0C07090 (TBLA_0C07090): hypothetical protein [K20222]
* TBLA0E04830 (TBLA_0E04830): hypothetical protein [K20223]
* TBLA0A02510 (TBLA_0A02510): hypothetical protein [K20223]
* TBLA0E00240 (TBLA_0E00240): hypothetical protein [K20224]
* TBLA0J00470 (TBLA_0J00470): hypothetical protein [K25201]
* TBLA0B07490 (TBLA_0B07490): hypothetical protein [K14290]
* TBLA0I03480 (TBLA_0I03480): hypothetical protein [K18423]
* TBLA0B01940 (TBLA_0B01940): hypothetical protein [K14288]
* TBLA0A03320 (TBLA_0A03320): hypothetical protein [K14289]
* TBLA0E00980 (TBLA_0E00980): hypothetical protein [K07936]
* TBLA0C02160 (TBLA_0C02160): hypothetical protein [K03231]
* TBLA0F03090 (TBLA_0F03090): hypothetical protein [K03231]
* TBLA0H00330 (TBLA_0H00330): hypothetical protein [K12882]
* TBLA0A01830 (TBLA_0A01830): hypothetical protein [K12883]
* TBLA0C06600 (TBLA_0C06600): hypothetical protein [K07562]
* TBLA0I01860 (TBLA_0I01860): hypothetical protein [K13025; EC 5.6.2.7]
* TBLA0A02650 (TBLA_0A02650): hypothetical protein [K12881]
* TBLA0A06405 (TBLA_0A06405): hypothetical protein [K12881]
* TBLA0B05540 (TBLA_0B05540): hypothetical protein [K14326; EC 5.6.2.5, 5.6.2.3]
* TBLA0A03200 (TBLA_0A03200): hypothetical protein [K14327]
* TBLA0F01000 (TBLA_0F01000): hypothetical protein [K14328]
* TBLA0B03720 (TBLA_0B03720): hypothetical protein [K14284]
* TBLA0I03130 (TBLA_0I03130): hypothetical protein [K14543]
* TBLA0B08880 (TBLA_0B08880): hypothetical protein [K12812; EC 5.6.2.7]
* TBLA0B09205 (TBLA_0B09205): hypothetical protein [K12812; EC 5.6.2.7]
* TBLA0D00320 (TBLA_0D00320): hypothetical protein [K12879]
* TBLA0A05690 (TBLA_0A05690): hypothetical protein [K12880]
